A KEGG organism pathway
Organism: Parolsenella catena (Prokaryotes > Bacteria > Actinomycetota > Parolsenella)
Genes are placed on KEGG's reference pathway by orthology. The organism may not use every step.

Reactions:
- Decaprenol phosphate + UDP-N-acetyl-D-glucosamine => GlcNAc-pyrophosphoryldecaprenol. UDP-N-acetyl-D-glucosamine + Decaprenol phosphate <=> UMP + GlcNAc-pyrophosphoryldecaprenol (R12075, EC 2.7.8.35). Catalysed by UDP-GlcNAc:undecaprenyl-phosphate/decaprenyl-phosphate GlcNAc-1-phosphate transferase: tagO (Pcatena_11190).
- Glycolipid 4 => Glycolipid 5. UDP-alpha-D-galactofuranose + Glycolipid 4 <=> UDP + Glycolipid 5 (R12080, EC 2.4.1.288). Catalysed by galactofuranosylgalactofuranosylrhamnosyl-N-acetylglucosaminyl-diphospho-decaprenol beta-1,5/1,6-galactofuranosyltransferase: rfbF_1 (Pcatena_07330), rfbF_2 (Pcatena_12040).

Name of this pathway: Arabinogalactan biosynthesis - Mycobacterium - Parolsenella catena
KEGG pathway pcat00572
Class: Metabolism > Glycan biosynthesis and metabolism

Just like lipoarabinomannan (map00571), arabinogalactan (AG) is a major heteropolysaccharide found on the mycobacterium cell wall. AG consists of a linear galactan chain of galactofuranosyl (Galf) residues covalently connected to peptidoglycan (PG), with branches of three similar arabinan chains comprising arabinofuranosyl (Araf) residues. The non-reducing ends of arabinans are often covalently attached to the long fatty acids of mycolic acids. Thus, the covalently linked network of PG and mycolylated AG, termed the mycolyl-arabinogalactan-peptidoglycan (mAGP) complex, forms an exceptionally robust cell wall and provides a permeability barrier to antibiotics.
